Organism: Halostreptopolyspora alba. Proteins placed by automatic annotation (unreviewed entries).

Sub-pathway: (S)-malate from isocitrate
Step 2 of 2: malate synthase (EC 2.3.3.9). Genes: EFW17_06530 (A0A3N0EE76)
  glyoxylate + acetyl-CoA + H2O = (S)-malate + CoA + H(+) [RHEA:18181]

Pathway: glyoxylate cycle (carbohydrate metabolism) in Halostreptopolyspora alba.
